L-phenylalanine biosynthesis in Marinococcus luteus

Class: Amino-acid biosynthesis. Proteins placed by automatic annotation (unreviewed entries).

Sub-pathway: phenylpyruvate from prephenate
Step 1 of 1: prephenate dehydratase (EC 4.2.1.51). Genes: pheA (SAMN05421781_1071, A0A1H2S7T8)
  prephenate + H(+) = 3-phenylpyruvate + CO2 + H2O [RHEA:21648]
